Organism: Sandarakinorhabdus fusca. Proteins placed by automatic annotation (unreviewed entries).

Sub-pathway: L-serine from 3-phospho-D-glycerate
Step 1 of 3: phosphoglycerate dehydrogenase (EC 1.1.1.95). Genes: F3168_01935 (A0A7C9KJS8)
  (2R)-3-phosphoglycerate + NAD(+) = 3-phosphooxypyruvate + NADH + H(+) [RHEA:12641]
Step 2 of 3: phosphoserine transaminase (EC 2.6.1.52). Genes: F3168_01940 (A0A7C9KL23)
  O-phospho-L-serine + 2-oxoglutarate = 3-phosphooxypyruvate + L-glutamate [RHEA:14329]
Step 3 of 3: phosphoserine phosphatase (EC 3.1.3.3). Genes: serB (F3168_11810, A0A7C9KMM8)
  O-phospho-L-serine + H2O = L-serine + phosphate [RHEA:21208]
  O-phospho-D-serine + H2O = D-serine + phosphate [RHEA:24873]

Pathway: L-serine biosynthesis (amino-acid biosynthesis) in Sandarakinorhabdus fusca.
